ZNF91
Organism: Homo sapiens
Evidence: text mining, prediction, high-throughput screens or automatic expansion of pathway diagrams; not curated as such by hand
Identifier: Q05481
Protein name: Zinc finger protein 91

Text-mined or predicted regulation:
1. ZNF143 (Zinc finger protein 143) induces transcription of ZNF91 [ExTRI; PMID 23408857]
2. ZNF331 (Zinc finger protein 331) represses transcription of ZNF91 [ExTRI; PMID 22370639]
3. Transcription factors without a cited paper, each regulates transcription of ZNF91: CEBPA, CTCF, EGR1, ESR1, ETS1, FOS, FOXA1, HNF4A, TFAP2C [PAZAR, DoRothEA confidence D]; ZNF274 [ReMap, DoRothEA confidence D]

Intercellular roles and location: intracellular